2-deoxy-D-ribose 1-phosphate degradation in Anaerotruncus colihominis DSM 17241

Class: Carbohydrate degradation. Proteins placed by automatic annotation (unreviewed entries).

Sub-pathway: D-glyceraldehyde 3-phosphate and acetaldehyde from 2-deoxy-alpha-D-ribose 1-phosphate
Step 2 of 2: deoxyribose-phosphate aldolase (EC 4.1.2.4). Genes: deoC (ANACOL_00403, B0P6M5), deoC (ANACOL_04123, B0PHA1)
  2-deoxy-D-ribose 5-phosphate = D-glyceraldehyde 3-phosphate + acetaldehyde [RHEA:12821]
